Pathway: Polyketide sugar unit biosynthesis - Xanthomonas graminis
KEGG pathway xgm00523
Organism: Xanthomonas graminis (Prokaryotes > Bacteria > other Gammaproteobacteria > Xanthomonas)
The steps and any description are KEGG's general ones. This genome's genes are matched to them by orthology.
Only part of this genome's gene assignments is listed here.
Class: Metabolism > Metabolism of terpenoids and polyketides

[dTDP-L-Rha biosynthesis, Glc-1P => dTDP-L-Rha (module M00793, complete in this genome)]
1. D-Glucose 1-phosphate => dTDP-glucose. dTTP + D-Glucose 1-phosphate <=> Diphosphate + dTDP-glucose (R02328, EC 2.7.7.24). Catalysed by glucose-1-phosphate thymidylyltransferase: rfbA (KFS84_17445).
2. dTDP-glucose => dTDP-4-oxo-6-deoxy-D-glucose. dTDP-glucose <=> dTDP-4-oxo-6-deoxy-D-glucose + H2O (R06513, EC 4.2.1.46). Catalysed by dTDP-glucose 4,6-dehydratase: rfbB (KFS84_17450).
3. dTDP-4-oxo-6-deoxy-D-glucose <=> dTDP-4-dehydro-beta-L-rhamnose (R06514, EC 5.1.3.13). Catalysed by dTDP-4-dehydrorhamnose 3,5-epimerase: rfbC (KFS84_17440).
4. dTDP-4-dehydro-beta-L-rhamnose => dTDP-L-rhamnose. dTDP-L-rhamnose + NADP+ <=> dTDP-4-dehydro-beta-L-rhamnose + NADPH + H+ (R02777, EC 1.1.1.133). Catalysed by dTDP-4-dehydrorhamnose reductase: rfbD (KFS84_17435).

[Modules complete in this genome]
- dTDP-L-Rha biosynthesis, Glc-1P => dTDP-L-Rha (M00793)
